A KEGG organism pathway
Organism: Bacillus tequilensis (Prokaryotes > Bacteria > Bacilli > Bacillus)
Projected from a reference pathway through KEGG orthologs, so not all of it need apply to this organism.
Only part of this genome's gene assignments is listed here.

[Reactions]
* 4-Methylcatechol => 2-Hydroxy-5-methyl-cis,cis-muconic semialdehyde. 4-Methylcatechol + Oxygen <=> 2-Hydroxy-5-methyl-cis,cis-muconic semialdehyde (R05295, EC 1.13.11.2). Catalysed by catechol 2,3-dioxygenase: G4P54_04335.
* 2-Hydroxy-5-methyl-cis,cis-muconate <=> 2-Oxo-5-methyl-cis-muconate (R05389, EC 5.3.2.6). Catalysed by 4-oxalocrotonate tautomerase: G4P54_19360.
* 2,3-Dihydroxytoluene => 2-Hydroxy-6-keto-2,4-heptadienoate. 2,3-Dihydroxytoluene + Oxygen <=> 2-Hydroxy-6-keto-2,4-heptadienoate (R04089, EC 1.13.11.2). Catalysed by catechol 2,3-dioxygenase: G4P54_04335.

This pathway is Xylene degradation - Bacillus tequilensis.
KEGG pathway bteq00622
Class: Metabolism > Xenobiotics biodegradation and metabolism
